Menaquinone biosynthesis in Stutzerimonas zhaodongensis

Class: Quinol/quinone metabolism. Proteins placed by automatic annotation (unreviewed entries).

Sub-pathway: menaquinol from 1,4-dihydroxy-2-naphthoate
Step 2 of 2: demethylmenaquinone methyltransferase (EC 2.1.1.163); 2-methoxy-6-polyprenyl-1,4-benzoquinol methylase (EC 2.1.1.201). Genes: ubiE (EA797_20050, A0A3M2HNE2)
  a 2-demethylmenaquinol + S-adenosyl-L-methionine = a menaquinol + S-adenosyl-L-homocysteine + H(+) [RHEA:42640]
  a 2-methoxy-6-(all-trans-polyprenyl)benzene-1,4-diol + S-adenosyl-L-methionine = a 5-methoxy-2-methyl-3-(all-trans-polyprenyl)benzene-1,4-diol + S-adenosyl-L-homocysteine + H(+) [RHEA:28286]
